Pathway: Vancomycin resistance - Nocardia yunnanensis
KEGG pathway nyu01502
Organism: Nocardia yunnanensis (Prokaryotes > Bacteria > Actinomycetota > Nocardia)
The steps and any description are KEGG's general ones. This genome's genes are matched to them by orthology.
Class: Human Diseases > Drug resistance: antimicrobial

Genes:
* D7D52_16275: D-alanine--D-alanine ligase [K01921; EC 6.3.2.4]
* D7D52_25735: alanine racemase [K01775; EC 5.1.1.1]
* D7D52_18995: UDP-N-acetylmuramoyl-tripeptide--D-alanyl-D-alanine ligase [K01929; EC 6.3.2.10]
* D7D52_17515: phospho-N-acetylmuramoyl-pentapeptide-transferase [K01000; EC 2.7.8.13]
* D7D52_19000: phospho-N-acetylmuramoyl-pentapeptide-transferase [K01000; EC 2.7.8.13]
* D7D52_34530: UDP-N-acetylglucosamine--N-acetylmuramyl-(pentapeptide) pyrophosphoryl-undecaprenol N-acetylglucosamine transferase [K02563; EC 2.4.1.227]
* D7D52_08600: peptidase M15 [K07260; EC 3.4.17.14]
* D7D52_37125: endonuclease [K18353]
